Organism: Photorhabdus cinerea. Proteins placed by automatic annotation (unreviewed entries).

Sub-pathway: chorismate from D-erythrose 4-phosphate and phosphoenolpyruvate
Step 1 of 7: 3-deoxy-7-phosphoheptulonate synthase (EC 2.5.1.54). Genes: C5469_03555 (A0A7X5QBD8), C5469_10125 (A0A7X5QDZ7), C5469_17240 (A0A7X5QG09)
  D-erythrose 4-phosphate + phosphoenolpyruvate + H2O = 7-phospho-2-dehydro-3-deoxy-D-arabino-heptonate + phosphate [RHEA:14717]
Step 2 of 7: 3-dehydroquinate synthase (EC 4.2.3.4). Genes: aroB (C5469_14940, A0A7X5TIB0)
  7-phospho-2-dehydro-3-deoxy-D-arabino-heptonate = 3-dehydroquinate + phosphate [RHEA:21968]
Step 3 of 7: 3-dehydroquinate dehydratase (EC 4.2.1.10). Genes: aroQ (C5469_13030, A0A7X5QF57)
  3-dehydroquinate = 3-dehydroshikimate + H2O [RHEA:21096]
Step 4 of 7: shikimate dehydrogenase (NADP(+)) (EC 1.1.1.25). Genes: aroE (C5469_20080, A0A7X5TJU8)
  shikimate + NADP(+) = 3-dehydroshikimate + NADPH + H(+) [RHEA:17737]
Step 5 of 7: shikimate kinase (EC 2.7.1.71). Genes: aroL (C5469_10225, A0A7X5QDP6), aroK (C5469_14945, A0A7X5TIL2)
  shikimate + ATP = 3-phosphoshikimate + ADP + H(+) [RHEA:13121]
Step 6 of 7: 3-phosphoshikimate 1-carboxyvinyltransferase (EC 2.5.1.19). Genes: aroA (C5469_05195, A0A7X5QC49)
  3-phosphoshikimate + phosphoenolpyruvate = 5-O-(1-carboxyvinyl)-3-phosphoshikimate + phosphate [RHEA:21256]
Step 7 of 7: chorismate synthase (EC 4.2.3.5). Genes: aroC (C5469_14440, A0A7X5TIH8)
  5-O-(1-carboxyvinyl)-3-phosphoshikimate = chorismate + phosphate [RHEA:21020]

Pathway: chorismate biosynthesis (metabolic intermediate biosynthesis) in Photorhabdus cinerea.
